Flavonoid Biosynthesis in Aspergillus oryzae
Subsystem of pAo (panAsp-GEM), a genome-scale metabolic model of Aspergillus oryzae. It holds 8 reactions and 10 genes.

reaction | equation | compartment | EC | gene rule | PMID
Cinnamate 4-hydroxylase | cinnamate + NADPH + oxygen → trans-4-coumarate + H2O + NADP(+) | cytoplasm | 1.14.13.11 | - | -
4-coumarate-CoA ligase | trans-4-coumarate + ATP + CoA → 4-coumaroyl-CoA + AMP + diphosphate | cytoplasm | 6.2.1.12 | cluster_5972 or cluster_6679 or cluster_73 | -
Naringenin-chalcone synthase | 4-coumaroyl-CoA + 3 malonyl-CoA → 3 CO2 + 4 CoA + 2',4,4',6'-tetrahydroxychalcone | cytoplasm | 2.3.1.74 | cluster_2734 or cluster_2898 | -
Chalcone isomerase | 2',4,4',6'-tetrahydroxychalcone → naringenin | cytoplasm | 5.5.1.6 | - | -
Flavonoid 3-monooxygenase | NADPH + naringenin + oxygen → eriodictyol + H2O + NADP(+) | cytoplasm | 1.14.13.21 | cluster_12886 | -
2-hydroxyisoflavone reductase | naringenin → ferreirin | cytoplasm | 1.3.1.45 | cluster_15226 | -
2-hydroxyisoflavone reductase | naringenin → vestine | cytoplasm | 1.3.1.45 | cluster_15226 | -
Phenylalanine ammonia-lyase | L-tyrosine → trans-4-coumarate + NH3 | cytoplasm | 4.3.1.5 | cluster_3968 or cluster_4369 or cluster_910 | -

Genes: cluster_3968, cluster_4369, cluster_910, cluster_5972, cluster_6679, cluster_73, cluster_2734, cluster_2898, cluster_12886, cluster_15226